A KEGG organism pathway
Organism: Rhodococcus erythropolis CCM2595 (Prokaryotes > Bacteria > Actinomycetota > Rhodococcus)
The steps and any description are KEGG's general ones. This genome's genes are matched to them by orthology.

Reaction sequence 1:
(1) L-Glutamate => 4-Aminobutanoate. L-Glutamate <=> 4-Aminobutanoate + CO2 (R00261, EC 4.1.1.15). Catalysed by glutamate decarboxylase: O5Y_16195.
(2) 4-Aminobutanoate <=> Succinate semialdehyde. 4-Aminobutanoate + 2-Oxoglutarate <=> Succinate semialdehyde + L-Glutamate (R01648, EC 2.6.1.19). Catalysed by 4-aminobutyrate aminotransferase / (S)-3-amino-2-methylpropionate transaminase / 5-aminovalerate transaminase: O5Y_02780, O5Y_26530.
(3) Succinate semialdehyde => Succinate. Succinate semialdehyde + NAD+ + H2O <=> Succinate + NADH + H+ (R00713, EC 1.2.1.16). Catalysed by succinate-semialdehyde dehydrogenase / glutarate-semialdehyde dehydrogenase: O5Y_20825, O5Y_02785, O5Y_24730, gabD2 (O5Y_00470). Alternatively: Succinate semialdehyde + NADP+ + H2O <=> Succinate + NADPH + H+ (R00714, EC 1.2.1.16, 1.2.1.79). Catalysed by succinate-semialdehyde dehydrogenase / glutarate-semialdehyde dehydrogenase: O5Y_20825, O5Y_02785, O5Y_24730, gabD2.

Further reactions:
  L-Glutamate <=> Ammonia + 2-Oxoglutarate. L-Glutamate + NAD+ + H2O <=> 2-Oxoglutarate + Ammonia + NADH + H+ (R00243, EC 1.4.1.2). Catalysed by glutamate dehydrogenase: O5Y_17710, O5Y_24290, O5Y_02770.
  L-Glutamate <=> Ammonia + 2-Oxoglutarate. L-Glutamate + NADP+ + H2O <=> 2-Oxoglutarate + Ammonia + NADPH + H+ (R00248, EC 1.4.1.13, 1.4.1.4). Catalysed by glutamate dehydrogenase (NADP+): O5Y_17795; glutamate synthase (NADPH) large chain: O5Y_27080, O5Y_00275, O5Y_15415; glutamate synthase (NADPH) small chain: gltD (O5Y_00280), O5Y_15410.
  L-Glutamine + 2-Oxoglutarate => L-Glutamate. 2 L-Glutamate + NADP+ <=> L-Glutamine + 2-Oxoglutarate + NADPH + H+ (R00114, EC 1.4.1.13). Catalysed by glutamate synthase (NADPH) large chain: O5Y_27080, O5Y_00275, O5Y_15415; glutamate synthase (NADPH) small chain: gltD, O5Y_15410.
  L-Glutamate => L-Glutamine. ATP + L-Glutamate + Ammonia <=> ADP + Orthophosphate + L-Glutamine (R00253, EC 6.3.1.2). Catalysed by glutamine synthetase: O5Y_16620, O5Y_25830, O5Y_16750, O5Y_17785, O5Y_24225.
  L-Glutamine => Ammonia + L-Glutamate. L-Glutamine + H2O <=> L-Glutamate + Ammonia (R00256, EC 3.5.1.2, 6.3.5.5). Catalysed by glutaminase: O5Y_13055; carbamoyl-phosphate synthase large subunit: carB (O5Y_13740); carbamoyl-phosphate synthase small subunit: O5Y_13735; phosphoribosylformylglycinamidine synthase subunit PurQ / glutaminase: O5Y_04735.
  L-Glutamine => Carbamoyl phosphate. 2 ATP + L-Glutamine + HCO3- + H2O <=> 2 ADP + Orthophosphate + L-Glutamate + Carbamoyl phosphate (R00575, EC 6.3.5.5). Catalysed by carbamoyl-phosphate synthase large subunit: carB; carbamoyl-phosphate synthase small subunit: O5Y_13735.
  L-Glutamine => D-Glucosamine 6-phosphate. L-Glutamine + D-Fructose 6-phosphate <=> L-Glutamate + D-Glucosamine 6-phosphate (R00768, EC 2.6.1.16). Catalysed by glutamine---fructose-6-phosphate transaminase (isomerizing): O5Y_09140.
  L-Glutamine => 5-Phosphoribosylamine. 5-Phosphoribosylamine + Diphosphate + L-Glutamate <=> L-Glutamine + 5-Phospho-alpha-D-ribose 1-diphosphate + H2O (R01072, EC 2.4.2.14). Catalysed by amidophosphoribosyltransferase: O5Y_22875.
  (S)-1-Pyrroline-5-carboxylate <=> L-Glutamate. (S)-1-Pyrroline-5-carboxylate + NAD+ + 2 H2O <=> L-Glutamate + NADH + H+ (R00707, EC 1.2.1.88). Catalysed by 1-pyrroline-5-carboxylate dehydrogenase: O5Y_22215.
  (S)-1-Pyrroline-5-carboxylate <=> L-Glutamate. (S)-1-Pyrroline-5-carboxylate + NADP+ + 2 H2O <=> L-Glutamate + NADPH + H+ (R00708, EC 1.2.1.88). Catalysed by 1-pyrroline-5-carboxylate dehydrogenase: O5Y_22215.
  L-Alanine <=> Pyruvate. L-Alanine + 2-Oxoglutarate <=> Pyruvate + L-Glutamate (R00258, EC 2.6.1.2). Catalysed by alanine-synthesizing transaminase: O5Y_04740, O5Y_06255.
  Pyruvate => L-Alanine. L-Alanine + NAD+ + H2O <=> Pyruvate + Ammonia + NADH + H+ (R00396, EC 1.4.1.1). Catalysed by alanine dehydrogenase: O5Y_03870, O5Y_18255.
  L-Aspartate => Oxaloacetate. L-Aspartate + H2O + Oxygen <=> Oxaloacetate + Ammonia + Hydrogen peroxide (R00357, EC 1.4.3.16). Catalysed by L-aspartate oxidase: O5Y_15900.
  L-Asparagine => L-Aspartate. L-Asparagine + H2O <=> L-Aspartate + Ammonia (R00485, EC 3.5.1.1). Catalysed by L-asparaginase: O5Y_26935.
  L-Aspartate => Fumarate. L-Aspartate <=> Fumarate + Ammonia (R00490, EC 4.3.1.1). Catalysed by aspartate ammonia-lyase: aspA (O5Y_26925).
  L-Aspartate <=> D-Aspartate (R00491, EC 5.1.1.13). Catalysed by aspartate racemase: O5Y_26080.
  L-Aspartate <=> L-Asparagine. ATP + L-Aspartate + L-Glutamine + H2O <=> AMP + Diphosphate + L-Asparagine + L-Glutamate (R00578, EC 6.3.5.4). Catalysed by asparagine synthase (glutamine-hydrolysing): O5Y_16520.
  L-Aspartate => N6-(1,2-Dicarboxyethyl)-AMP. GTP + IMP + L-Aspartate <=> GDP + Orthophosphate + N6-(1,2-Dicarboxyethyl)-AMP (R01135, EC 6.3.4.4). Catalysed by adenylosuccinate synthase: O5Y_23980, O5Y_06740.
  N6-(1,2-Dicarboxyethyl)-AMP => Fumarate. N6-(1,2-Dicarboxyethyl)-AMP <=> Fumarate + AMP (R01083, EC 4.3.2.2). Catalysed by adenylosuccinate lyase: O5Y_04625.
  L-Aspartate => N-Carbamoyl-L-aspartate. Carbamoyl phosphate + L-Aspartate <=> Orthophosphate + N-Carbamoyl-L-aspartate (R01397, EC 2.1.3.2). Catalysed by aspartate carbamoyltransferase catalytic subunit: pyrB (O5Y_13720).
  L-Aspartate => N-(L-Arginino)succinate. ATP + L-Citrulline + L-Aspartate <=> AMP + Diphosphate + N-(L-Arginino)succinate (R01954, EC 6.3.4.5). Catalysed by argininosuccinate synthase: O5Y_15125.
  N-(L-Arginino)succinate => Fumarate. N-(L-Arginino)succinate <=> Fumarate + L-Arginine (R01086, EC 4.3.2.1). Catalysed by argininosuccinate lyase: O5Y_15120.

Compounds on the reference map, across all species:
Ammonia; Pyruvate; L-Glutamate; 2-Oxoglutarate; Oxaloacetate; L-Alanine; Succinate; L-Aspartate; L-Glutamine; Fumarate; L-Asparagine; Citrate; Carbamoyl phosphate; Succinate semialdehyde; 4-Aminobutanoate; D-Glucosamine 6-phosphate; D-Aspartate; N-Carbamoyl-L-aspartate; 2-Oxoglutaramate; N-Acetyl-L-aspartate; 2-Oxosuccinamate; 5-Phosphoribosylamine; N-(L-Arginino)succinate; N6-(1,2-Dicarboxyethyl)-AMP; (S)-1-Pyrroline-5-carboxylate; N-Acetylaspartylglutamate; beta-Citryl-L-glutamate; N-Acetylaspartylglutamylglutamate

The pathway described above: Alanine, aspartate and glutamate metabolism - Rhodococcus erythropolis CCM2595
KEGG pathway rey00250
Class: Metabolism > Amino acid metabolism

Modules complete in this genome:
  GABA (gamma-Aminobutyrate) shunt (M00027)

Related pathways:
  Glycolysis / Gluconeogenesis; Citrate cycle (TCA cycle); Arginine biosynthesis; Purine metabolism; Pyrimidine metabolism; Glycine, serine and threonine metabolism; Monobactam biosynthesis; Lysine biosynthesis; Arginine and proline metabolism; Histidine metabolism; beta-Alanine metabolism; Cyanoamino acid metabolism; D-Amino acid metabolism; Glutathione metabolism; Amino sugar and nucleotide sugar metabolism; Pyruvate metabolism; Glyoxylate and dicarboxylate metabolism; Butanoate metabolism; C5-Branched dibasic acid metabolism; Nicotinate and nicotinamide metabolism; Pantothenate and CoA biosynthesis; Porphyrin metabolism; Nitrogen metabolism
